AGORA2 Paeniclostridium sordellii SSCC32135: Urea cycle
Organism: Paeniclostridium sordellii SSCC32135
4 reactions and 3 genes.
Reactions are grouped by the subsystem they have in other AGORA2 strains.

1. Arginase, EC 3.5.3.1
   L-arginine + H2O -> Ornithine + Urea  (cytoplasm)
   Genes: Paeniclostridium_sordellii_SSCC32135__.RAST.CDS.104

2. ornithine carbamoyltransferase, EC 2.1.3.3
   Carbamoyl phosphate + Ornithine <-> L-citrulline + H+ + phosphate  (cytoplasm)
   Genes: Paeniclostridium_sordellii_SSCC32135__.RAST.CDS.399

3. L-Glutamate 5-Semialdehyde Dehydratase (Spontaneous)
   L-Glutamate 5-semialdehyde -> 1-Pyrroline-5-carboxylate + H2O + H+  (cytoplasm)

4. Spermidine Synthase, EC 2.5.1.16
   S-Adenosylmethioninamine + Putrescine -> 5-Methylthioadenosine + H+ + Spermidine  (cytoplasm)
   Genes: Paeniclostridium_sordellii_SSCC32135__.RAST.CDS.408